Ribose Degradation (SMP0334967, PW340702)

Organism: Alistipes indistinctus YIT 12060
Category: Metabolite Pathway / Metabolic
Propagated by homology from SMP0002114

Description:
Escherichia coli can utilize the monosaccharide D-ribose as the sole source of carbon and energy for the cell. A high-affinity ABC transport system transports D-ribose into the cell as unphosphorylated beta-D-ribopyranose. Ribose pyranase converts between the furanose and pyranose forms of beta-D-ribose. D-ribofuranose converts between the alpha and beta anomers quickly and spontaneously. Ribokinase converts D-ribose to the pentose phosphate pathway intermediate, D-ribose 5-phosphate, which can enter the central metabolism pathways to meet the cells needs.

Reactions among these elements:
1. β-D-ribofuranose <=> D-Ribose
2. D-Ribose + Adenosine triphosphate => D-Ribose 5-phosphate + Adenosine diphosphate; catalyst: Ribokinase, ribokinase

Compounds and other labels in the diagram:
ABC Transporter; Adenosine diphosphate; Adenosine triphosphate; D-Ribose; D-Ribose 5-phosphate; Hydrogen Ion; Phosphate; Protein; Water; β-D-ribofuranose; β-D-Ribopyranose